A KEGG organism pathway
Organism: Citricoccus muralis (Prokaryotes > Bacteria > Actinomycetota > Citricoccus)
The steps and any description are KEGG's general ones. This genome's genes are matched to them by orthology.

Genes
  P8192_07770: acyl-CoA dehydrogenase [K00232; EC 1.3.3.6]
  P8192_04620: long-chain fatty acid--CoA ligase [K01897; EC 6.2.1.3]
  P8192_08880: long-chain fatty acid--CoA ligase [K01897; EC 6.2.1.3]
  nudC (P8192_09650): NAD(+) diphosphatase [K03426; EC 3.6.1.22]
  mvk (P8192_12835): mevalonate kinase [K00869; EC 2.7.1.36]
  P8192_04640: alanine--glyoxylate aminotransferase family protein [K00830; EC 2.6.1.44, 2.6.1.45, 2.6.1.51]
  P8192_04165: NADP-dependent isocitrate dehydrogenase [K00031; EC 1.1.1.42]
  P8192_04260: catalase [K03781; EC 1.11.1.6]
  P8192_07590: superoxide dismutase [K04564; EC 1.15.1.1]

This pathway is Peroxisome - Citricoccus muralis.
KEGG pathway cmua04146
Class: Cellular Processes > Transport and catabolism
